Cell wall polysaccharide biosynthesis in Gordonia sihwensis NBRC 108236

Class: Cell wall biogenesis. Proteins placed by automatic annotation (unreviewed entries).

Other members. Genes: aftA (GSI01S_20_00540, L7LNL1)
